Gluconeogenesis in Clostridium neonatale

Class: Carbohydrate biosynthesis. Proteins placed by automatic annotation (unreviewed entries).

Member: fructose-bisphosphatase (EC 3.1.3.11). Genes: fbp (CQ394_03100, A0A2A7MG93)
  beta-D-fructose 1,6-bisphosphate + H2O = beta-D-fructose 6-phosphate + phosphate [RHEA:11064]
Member: glucose-6-phosphate isomerase (EC 5.3.1.9). Genes: pgi (CQ394_16300, A0A2A7MCC5)
  alpha-D-glucose 6-phosphate = beta-D-fructose 6-phosphate [RHEA:11816]
Member: triose-phosphate isomerase (EC 5.3.1.1). Genes: tpiA (CQ394_14695, A0A2A7MEQ1)
  D-glyceraldehyde 3-phosphate = dihydroxyacetone phosphate [RHEA:18585]
Member: L-serine ammonia-lyase (EC 4.3.1.17). Genes: sdaAB (CQ394_11995, A0A2A7MMN0)
  L-serine = pyruvate + NH4(+) [RHEA:19169]
Member: pyruvate carboxylase (EC 6.4.1.1). Genes: CQ394_02725 (A0A2A7MG32)
  hydrogencarbonate + pyruvate + ATP = oxaloacetate + ADP + phosphate + H(+) [RHEA:20844]
